Organism: Triticum turgidum
Source: MapMan bin assignment (PLAZA 5.0)

Genes assigned to this bin (7):
TRITD3Av1G010130, TRITD3Av1G215930, TRITD6Bv1G188830, TRITD4Bv1G141020, TRITD4Av1G028580, TRITD6Av1G195720, TRITD3Bv1G010420

MapMan bin: Solute transport > carrier-mediated transport > CDF superfamily > CDF family > manganese cation transporter (Mn-CDF)
Identifier: 24.2.9.2.2
Parent bin: Solute transport > carrier-mediated transport > CDF superfamily > CDF family
